A KEGG organism pathway
Organism: Acinetobacter oleivorans (Prokaryotes > Bacteria > other Gammaproteobacteria > Acinetobacter)
Projected from a reference pathway through KEGG orthologs, so not all of it need apply to this organism.

## Reaction sequence 1
Step 1: Hydroxyproline <=> cis-4-Hydroxy-D-proline (R03296, EC 5.1.1.8). Catalysed by 4-hydroxyproline epimerase: AOLE_12105.
Step 2: cis-4-Hydroxy-D-proline => 1-Pyrroline-4-hydroxy-2-carboxylate. cis-4-Hydroxy-D-proline + Acceptor <=> 1-Pyrroline-4-hydroxy-2-carboxylate + Reduced acceptor (R11428, EC 1.5.99.-). Catalysed by D-hydroxyproline dehydrogenase subunit beta: AOLE_12100; D-hydroxyproline dehydrogenase subunit alpha: AOLE_12090; D-hydroxyproline dehydrogenase subunit gamma: AOLE_12095.
Step 3: 1-Pyrroline-4-hydroxy-2-carboxylate => 2,5-Dioxopentanoate. 1-Pyrroline-4-hydroxy-2-carboxylate + H2O <=> 2,5-Dioxopentanoate + Ammonia (R02280, EC 3.5.4.22). Catalysed by 1-pyrroline-4-hydroxy-2-carboxylate deaminase: AOLE_12120.
Step 4: 2,5-Dioxopentanoate => 2-Oxoglutarate. 2,5-Dioxopentanoate + NADP+ + H2O <=> 2-Oxoglutarate + NADPH + H+ (R00264, EC 1.2.1.26). Catalysed by 2,5-dioxopentanoate dehydrogenase: AOLE_09145, AOLE_12075, AOLE_13790.

## Further reactions
* L-Arginine <=> D-Arginine (R00567, EC 5.1.1.10). Catalysed by amino-acid racemase: AOLE_06085.
* L-Alanine <=> D-Alanine (R00401, EC 5.1.1.1). Catalysed by alanine racemase: AOLE_06280, AOLE_18845.
* D-Alanine => D-Alanyl-D-alanine. ATP + 2 D-Alanine <=> ADP + Orthophosphate + D-Alanyl-D-alanine (R01150, EC 6.3.2.4). Catalysed by D-alanine-D-alanine ligase: ddl (AOLE_00715).
* L-Aspartate <=> D-Aspartate (R00491, EC 5.1.1.13). Catalysed by aspartate racemase: AOLE_12725.
* L-Glutamine <=> D-Glutamine (R00579, EC 5.1.1.10). Catalysed by amino-acid racemase: AOLE_06085.
* D-Glutamine => D-Glutamate. D-Glutamine + H2O <=> D-Glutamate + Ammonia (R01579, EC 3.5.1.2, 3.5.1.38). Catalysed by glutaminase: AOLE_14535; glutamin-(asparagin-)ase: AOLE_11355.
* L-Glutamate <=> D-Glutamate (R00260, EC 5.1.1.3). Catalysed by glutamate racemase: AOLE_00390, AOLE_17530.
* L-Serine <=> D-Serine (R00589, EC 5.1.1.10). Catalysed by amino-acid racemase: AOLE_06085.
* D-Serine <=> Pyruvate. D-Serine <=> Pyruvate + Ammonia (R00221, EC 4.3.1.18). Catalysed by D-serine dehydratase: AOLE_14470.
* L-Ornithine <=> D-Ornithine (R00672, EC 5.1.1.10). Catalysed by amino-acid racemase: AOLE_06085.
* D-Phenylalanine => Phenylpyruvate. D-Phenylalanine + H2O + Quinone <=> Phenylpyruvate + Ammonia + Hydroquinone (R01374, EC 1.4.5.1). Catalysed by D-amino-acid dehydrogenase: AOLE_07260, AOLE_18850.
* L-Cysteine <=> D-Cysteine (R00903, EC 5.1.1.10). Catalysed by amino-acid racemase: AOLE_06085.
* LL-2,6-Diaminoheptanedioate <=> meso-2,6-Diaminoheptanedioate (R02735, EC 5.1.1.7). Catalysed by diaminopimelate epimerase: dapF (AOLE_04150).
* meso-2,6-Diaminoheptanedioate => L-Lysine. meso-2,6-Diaminoheptanedioate <=> L-Lysine + CO2 (R00451, EC 4.1.1.20). Catalysed by diaminopimelate decarboxylase: AOLE_04145.
* L-Lysine <=> D-Lysine (R00460, EC 5.1.1.10). Catalysed by amino-acid racemase: AOLE_06085.

The pathway described above: D-Amino acid metabolism - Acinetobacter oleivorans
KEGG pathway acd00470
Class: Metabolism > Metabolism of other amino acids

## Modules complete in this genome
* Hydroxyproline degradation, trans-4-hydroxy-L-proline => 2-oxoglutarate (M00948)
